Na+-translocating NADH dehydrogenase in Clostridium ultunense Esp

Genome GCF_900120235.1 (Tissierellia); 4 of 7 orthologous groups present.

- NqrC, Na+-transporting NADH:ubiquinone oxidoreductase, subunit NqrC (COG2869; EC 7.2.1.1): CUESP1_RS01700 (WP_005587949.1, 201 aa)
  a ubiquinone + n Na(+)(in) + NADH + H(+) = a ubiquinol + n Na(+)(out) + NAD(+)
- NqrD, Na+-transporting NADH:ubiquinone oxidoreductase, subunit NqrD (COG1347; EC 7.2.1.1): CUESP1_RS01705 (WP_025640328.1, 207 aa)
  a ubiquinone + n Na(+)(in) + NADH + H(+) = a ubiquinol + n Na(+)(out) + NAD(+)
- NqrE, Na+-transporting NADH:ubiquinone oxidoreductase, subunit NqrE (COG2209; EC 7.2.1.1): CUESP1_RS01710 (WP_243473962.1, 156 aa)
  a ubiquinone + n Na(+)(in) + NADH + H(+) = a ubiquinol + n Na(+)(out) + NAD(+)
- NqrF, Na+-transporting NADH:ubiquinone oxidoreductase, subunit NqrF (COG2871; EC 7.2.1.1): CUESP1_RS01715 (WP_005587952.1, 366 aa)
  a ubiquinone + n Na(+)(in) + NADH + H(+) = a ubiquinol + n Na(+)(out) + NAD(+)
Not found in this genome: NqrA (COG1726), NqrB (COG1805), NqrM (COG2991)
